Organism: Plasmodium relictum. Proteins placed by automatic annotation (unreviewed entries).

Sub-pathway: isopentenyl diphosphate from 1-deoxy-D-xylulose 5-phosphate
Step 1 of 6: 1-deoxy-D-xylulose-5-phosphate reductoisomerase (EC 1.1.1.267). Genes: DXR (PRELSG_1213500, A0A1J1H8L4)
  2-C-methyl-D-erythritol 4-phosphate + NADP(+) = 1-deoxy-D-xylulose 5-phosphate + NADPH + H(+) [RHEA:13717]
Step 4 of 6: 2-C-methyl-D-erythritol 2,4-cyclodiphosphate synthase (EC 4.6.1.12). Genes: IspF (PRELSG_0413300, A0A1J1H2L1)
  4-CDP-2-C-methyl-D-erythritol 2-phosphate = 2-C-methyl-D-erythritol 2,4-cyclic diphosphate + CMP [RHEA:23864]

Pathway: isopentenyl diphosphate biosynthesis via DXP pathway (isoprenoid biosynthesis) in Plasmodium relictum.
